A KEGG organism pathway
Organism: Hyphomicrobium sp. MC1 (Prokaryotes > Bacteria > Alphaproteobacteria > Hyphomicrobium)
Projected from a reference pathway through KEGG orthologs, so not all of it need apply to this organism.

Reactions
Fluorene => Fluoren-9-ol. Fluorene + Oxygen + NADH + H+ <=> Fluoren-9-ol + NAD+ + H2O (R05422, EC 1.14.12.12, 1.14.12.-). Catalysed by naphthalene 1,2-dioxygenase ferredoxin reductase component: HYPMC_3092.
Fluorene => (+)-(3S,4R)-cis-3,4-Dihydroxy-3,4-dihydrofluorene. Fluorene + Oxygen + NADH + H+ <=> (+)-(3S,4R)-cis-3,4-Dihydroxy-3,4-dihydrofluorene + NAD+ (R05423, EC 1.14.12.12). Catalysed by naphthalene 1,2-dioxygenase ferredoxin reductase component: HYPMC_3092.
Anthracene => Anthracene-cis-1,2-dihydrodiol. Anthracene + Oxygen + NADH + H+ <=> Anthracene-cis-1,2-dihydrodiol + NAD+ (R07704, EC 1.14.12.12). Catalysed by naphthalene 1,2-dioxygenase ferredoxin reductase component: HYPMC_3092.
Benzo[a]pyrene => Benzo[a]pyrene-cis-9,10-dihydrodiol. Benzo[a]pyrene + Oxygen + NADH + H+ <=> Benzo[a]pyrene-cis-9,10-dihydrodiol + NAD+ (R09159, EC 1.14.12.12). Catalysed by naphthalene 1,2-dioxygenase ferredoxin reductase component: HYPMC_3092.

The pathway described above: Polycyclic aromatic hydrocarbon degradation - Hyphomicrobium sp. MC1
KEGG pathway hmc00624
Class: Metabolism > Xenobiotics biodegradation and metabolism
